Glycolysis in Ralstonia pseudosolanacearum GMI1000

Class: Carbohydrate degradation. Proteins placed by automatic annotation (unreviewed entries).

Sub-pathway: D-glyceraldehyde 3-phosphate and glycerone phosphate from D-glucose
Step 2 of 4: glucose-6-phosphate isomerase (EC 5.3.1.9). Genes: pgi (RSc2137, Q8XXH7)
  alpha-D-glucose 6-phosphate = beta-D-fructose 6-phosphate [RHEA:11816]
Step 4 of 4: fructose-bisphosphate aldolase (EC 4.1.2.13). Genes: fbaA (RSc0573, Q8Y1W4)
  beta-D-fructose 1,6-bisphosphate = D-glyceraldehyde 3-phosphate + dihydroxyacetone phosphate [RHEA:14729]

Sub-pathway: pyruvate from D-glyceraldehyde 3-phosphate
Step 5 of 5: pyruvate kinase (EC 2.7.1.40). Genes: pykA2 (RSp1448, Q8XQ38), pykA1 (RSc0572, Q8Y1W5)
  pyruvate + ATP = phosphoenolpyruvate + ADP + H(+) [RHEA:18157]
